EMBL GEMs Gordonia kroppenstedtii DSM 45133 NP8 5: Cysteine Metabolism
Organism: Gordonia kroppenstedtii DSM 45133 NP8 5
8 reactions and 11 genes.
The model file names no subsystems; reactions are grouped by the subsystem or pathway that their identifiers have in BiGG, VMH, KEGG or MetaCyc, so a group may be only a fragment of its pathway.

1. Alanyl aminopeptidase (cys-gly) (AMPTASECG), EC 3.4.13.18
   Cys-Gly + H2O → L-Cysteine + Glycine  (cytosol)
   Genes: WP_018179587.1 or WP_018180076.1

2. Sulfate adenyltransferase (SADT2), EC 2.7.7.4
   ATP + GTP + H2O + Sulfate → Adenosine 5'-phosphosulfate + GDP + Phosphate + Diphosphate  (cytosol)
   Genes: WP_018178731.1 or (WP_018178321.1 and WP_018178322.1)

3. Adenylyl-sulfate kinase (ADSK), EC 2.7.1.25
   Adenosine 5'-phosphosulfate + ATP → ADP + H+ + 3'-Phosphoadenylyl sulfate  (cytosol)
   Genes: WP_018178321.1 and WP_018178322.1

4. Phosphoadenylyl-sulfate reductase (thioredoxin) (PAPSR), EC 1.8.4.8
   3'-Phosphoadenylyl sulfate + Reduced thioredoxin → 2 H+ + Adenosine 3',5'-bisphosphate + Sulfite + Oxidized thioredoxin  (cytosol)
   Genes: WP_018177408.1 or WP_018179413.1 or WP_026303610.1

5. 3',5'-bisphosphate nucleotidase (BPNT), EC 3.1.3.7
   H2O + Adenosine 3',5'-bisphosphate → AMP + Phosphate  (cytosol)
   Genes: WP_018178425.1

6. Sulfite reductase  NADPH2 (SULR), EC 1.8.1.2
   5 H+ + 3 NADPH + Sulfite → 3 H2O + Hydrogen sulfide + 3 NADP+  (cytosol)

7. Cysteine synthase (CYSS), EC 2.5.1.65
   O-Acetyl-L-serine + Hydrogen sulfide → Acetate + L-Cysteine + H+  (cytosol)
   Genes: WP_018178570.1 or WP_018179523.1

8. Serine O-acetyltransferase (SERAT), EC 2.3.1.30
   Acetyl-CoA + L-Serine ⇌ O-Acetyl-L-serine + CoA  (cytosol)